L-lysine biosynthesis via DAP pathway in Ewingella americana ATCC 33852

Class: Amino-acid biosynthesis. Proteins placed by automatic annotation (unreviewed entries).

Sub-pathway: (S)-tetrahydrodipicolinate from L-aspartate
Step 1 of 4: aspartate kinase (EC 2.7.2.4). Genes: GEAM_3297 (A0A085G6Z3)
  L-aspartate + ATP = 4-phospho-L-aspartate + ADP [RHEA:23776]
Step 1 of 4: aspartate kinase (EC 2.7.2.4); homoserine dehydrogenase (EC 1.1.1.3). Genes: GEAM_3777 (A0A085G3Z8), GEAM_0210 (A0A085GPT9)
  L-aspartate + ATP = 4-phospho-L-aspartate + ADP [RHEA:23776]
  L-homoserine + NADP(+) = L-aspartate 4-semialdehyde + NADPH + H(+) [RHEA:15761]
  L-homoserine + NAD(+) = L-aspartate 4-semialdehyde + NADH + H(+) [RHEA:15757]
Step 2 of 4: aspartate-semialdehyde dehydrogenase (EC 1.2.1.11). Genes: asd (GEAM_3468, A0A085G5B0)
  L-aspartate 4-semialdehyde + phosphate + NADP(+) = 4-phospho-L-aspartate + NADPH + H(+) [RHEA:24284]
Step 3 of 4: 4-hydroxy-tetrahydrodipicolinate synthase (EC 4.3.3.7). Genes: dapA (GEAM_2567, A0A085G892), dapA (GEAM_2014, A0A085GAE9)
  L-aspartate 4-semialdehyde + pyruvate = (2S,4S)-4-hydroxy-2,3,4,5-tetrahydrodipicolinate + H2O + H(+) [RHEA:34171]
Step 4 of 4: 4-hydroxy-tetrahydrodipicolinate reductase (EC 1.17.1.8). Genes: dapB (GEAM_0233, A0A085GPW2)
  (S)-2,3,4,5-tetrahydrodipicolinate + NAD(+) + H2O = (2S,4S)-4-hydroxy-2,3,4,5-tetrahydrodipicolinate + NADH + H(+) [RHEA:35323]
  (S)-2,3,4,5-tetrahydrodipicolinate + NADP(+) + H2O = (2S,4S)-4-hydroxy-2,3,4,5-tetrahydrodipicolinate + NADPH + H(+) [RHEA:35331]

Sub-pathway: LL-2,6-diaminopimelate from (S)-tetrahydrodipicolinate (succinylase route)
Step 1 of 3: 2,3,4,5-tetrahydropyridine-2,6-dicarboxylate N-succinyltransferase (EC 2.3.1.117). Genes: dapD (GEAM_2925, A0A085G5X7)
  (S)-2,3,4,5-tetrahydrodipicolinate + succinyl-CoA + H2O = (S)-2-succinylamino-6-oxoheptanedioate + CoA [RHEA:17325]
Step 2 of 3: succinyldiaminopimelate transaminase (EC 2.6.1.17); acetylornithine transaminase (EC 2.6.1.11). Genes: argD (GEAM_3398, A0A085G540), astC (GEAM_1915, A0A085GA52)
  N-succinyl-(2S,6S)-2,6-diaminopimelate + 2-oxoglutarate = (S)-2-succinylamino-6-oxoheptanedioate + L-glutamate [RHEA:11960]
  N(2)-acetyl-L-ornithine + 2-oxoglutarate = N-acetyl-L-glutamate 5-semialdehyde + L-glutamate [RHEA:18049]
Step 3 of 3: succinyl-diaminopimelate desuccinylase (EC 3.5.1.18). Genes: dapE (GEAM_2557, A0A085G8J3), GEAM_1563 (A0A085GE89), GEAM_1546 (A0A085GEJ6)
  N-succinyl-(2S,6S)-2,6-diaminopimelate + H2O = (2S,6S)-2,6-diaminopimelate + succinate [RHEA:22608]

Sub-pathway: DL-2,6-diaminopimelate from LL-2,6-diaminopimelate
Step 1 of 1: diaminopimelate epimerase (EC 5.1.1.7). Genes: dapF (GEAM_3832, A0A085G3C8)
  (2S,6S)-2,6-diaminopimelate = meso-2,6-diaminopimelate [RHEA:15393]

Sub-pathway: L-lysine from DL-2,6-diaminopimelate
Step 1 of 1: diaminopimelate decarboxylase (EC 4.1.1.20). Genes: lysA (GEAM_2967, A0A085G616)
  meso-2,6-diaminopimelate + H(+) = L-lysine + CO2 [RHEA:15101]
